Target: Gpr35
Organism: Mus musculus (translated from human by orthology)
Evidence: text mining, prediction, high-throughput screens or automatic expansion of pathway diagrams; not curated as such by hand
Identifier: Q9ES90
Protein name: G protein-coupled receptor 35

Text-mined or predicted regulation:
1. Hif1a (Hypoxia-inducible factor 1-alpha) induces transcription of Gpr35 [ExTRI; PMID 24095869]
2. Transcription factors without a cited paper, each regulates transcription of Gpr35: Cebpa, Ctcf, Egr1, Esr1, Foxa1, Spi1 [PAZAR, DoRothEA confidence D]; Ep300 [ENCODE-distal]; Etv4, Sox9 [ReMap, DoRothEA confidence D]; Hnf4a [HOCOMOCO, JASPAR, PAZAR, DoRothEA confidence C]